Pathway: Glycolysis / Gluconeogenesis - Metallosphaera sedula DSM 5348
KEGG pathway mse00010
Organism: Metallosphaera sedula DSM 5348 (Prokaryotes > Archaea > Thermoproteota > Metallosphaera)
Derived from the reference map by orthology, which does not show that the pathway is active here.
Class: Metabolism > Carbohydrate metabolism

Glycolysis is the process of converting glucose into pyruvate and generating small amounts of ATP (energy) and NADH (reducing power). It is a central pathway that produces important precursor metabolites: six-carbon compounds of glucose-6P and fructose-6P and three-carbon compounds of glycerone-P, glyceraldehyde-3P, glycerate-3P, phosphoenolpyruvate, and pyruvate. Acetyl-CoA, another important precursor metabolite, is produced by oxidative decarboxylation of pyruvate. When the enzyme genes of this pathway are examined in completely sequenced genomes, the reaction steps of three-carbon compounds from glycerone-P to pyruvate form a conserved core module, which is found in almost all organisms and which sometimes contains operon structures in bacterial genomes. Gluconeogenesis is a synthesis pathway of glucose from noncarbohydrate precursors. It is essentially a reversal of glycolysis with minor variations of alternative paths.

Gluconeogenesis, oxaloacetate => fructose-6P (module M00003, complete in this genome):
1) Oxaloacetate => Phosphoenolpyruvate. GTP + Oxaloacetate <=> GDP + Phosphoenolpyruvate + CO2 (R00431, EC 4.1.1.32). Catalysed by phosphoenolpyruvate carboxykinase (GTP): Msed_1452. Alternatively: ITP + Oxaloacetate <=> IDP + Phosphoenolpyruvate + CO2 (R00726, EC 4.1.1.32). Catalysed by phosphoenolpyruvate carboxykinase (GTP): Msed_1452.
2) Phosphoenolpyruvate <=> 2-Phospho-D-glycerate. 2-Phospho-D-glycerate <=> Phosphoenolpyruvate + H2O (R00658, EC 4.2.1.11). Catalysed by enolase 1/2/3: Msed_1668.
3) 2-Phospho-D-glycerate <=> 3-Phospho-D-glycerate (R01518, EC 5.4.2.11, 5.4.2.12). Catalysed by 2,3-bisphosphoglycerate-dependent phosphoglycerate mutase: Msed_0773; 2,3-bisphosphoglycerate-independent phosphoglycerate mutase: Msed_2238.
4) 3-Phospho-D-glycerate <=> 3-Phospho-D-glyceroyl phosphate. ATP + 3-Phospho-D-glycerate <=> ADP + 3-Phospho-D-glyceroyl phosphate (R01512, EC 2.7.2.3). Catalysed by phosphoglycerate kinase: Msed_1653.
5) 3-Phospho-D-glyceroyl phosphate <=> D-Glyceraldehyde 3-phosphate. D-Glyceraldehyde 3-phosphate + Orthophosphate + NAD+ <=> 3-Phospho-D-glyceroyl phosphate + NADH + H+ (R01061, EC 1.2.1.59). Catalysed by glyceraldehyde-3-phosphate dehydrogenase (NAD(P)+) (phosphorylating): Msed_1652. Alternatively: D-Glyceraldehyde 3-phosphate + Orthophosphate + NADP+ <=> 3-Phospho-D-glyceroyl phosphate + NADPH + H+ (R01063, EC 1.2.1.59). Catalysed by glyceraldehyde-3-phosphate dehydrogenase (NAD(P)+) (phosphorylating): Msed_1652.
6) D-Glyceraldehyde 3-phosphate <=> Glycerone phosphate (R01015, EC 5.3.1.1). Catalysed by triosephosphate isomerase (TIM): Msed_1451.
7) Glycerone phosphate + D-Glyceraldehyde 3-phosphate <=> D-Fructose 1,6-bisphosphate. D-Fructose 1,6-bisphosphate <=> Glycerone phosphate + D-Glyceraldehyde 3-phosphate (R01068, EC 4.1.2.13). Catalysed by fructose 1,6-bisphosphate aldolase/phosphatase: Msed_2259; fructose-bisphosphate aldolase, class I: Msed_0237.
8) D-Fructose 1,6-bisphosphate => D-Fructose 6-phosphate. D-Fructose 1,6-bisphosphate + H2O <=> D-Fructose 6-phosphate + Orthophosphate (R00762, EC 3.1.3.11). Catalysed by fructose 1,6-bisphosphate aldolase/phosphatase: Msed_2259.

Further reactions:
* Phosphoenolpyruvate => Pyruvate. ATP + Pyruvate <=> ADP + Phosphoenolpyruvate (R00200, EC 2.7.1.40). Catalysed by pyruvate kinase: Msed_1412.
* Pyruvate <=> Acetyl-CoA. 2 Reduced ferredoxin + Acetyl-CoA + CO2 + 2 H+ <=> 2 Oxidized ferredoxin + Pyruvate + CoA (R01196, EC 1.2.7.1, 1.2.7.11). Catalysed by pyruvate ferredoxin oxidoreductase alpha subunit: Msed_0308, Msed_0509, Msed_1200; pyruvate ferredoxin oxidoreductase beta subunit: Msed_0309, Msed_0510, Msed_1199; pyruvate ferredoxin oxidoreductase delta subunit: Msed_0307, Msed_0508, Msed_1201; pyruvate ferredoxin oxidoreductase gamma subunit: Msed_0306, Msed_0507; 2-oxoglutarate/2-oxoacid ferredoxin oxidoreductase subunit alpha: Msed_0525; 2-oxoglutarate/2-oxoacid ferredoxin oxidoreductase subunit beta: Msed_0524.
* Enzyme N6-(dihydrolipoyl)lysine <=> Enzyme N6-(lipoyl)lysine. Enzyme N6-(dihydrolipoyl)lysine + NAD+ <=> Enzyme N6-(lipoyl)lysine + NADH + H+ (R07618, EC 1.8.1.4). Catalysed by dihydrolipoyl dehydrogenase: Msed_1091, Msed_1551, Msed_1971, Msed_2009.
* alpha-D-Glucose <=> beta-D-Glucose (R01602, EC 5.1.3.3). Catalysed by aldose 1-epimerase: Msed_1458.
* D-Glyceraldehyde 3-phosphate => 3-Phospho-D-glycerate. D-Glyceraldehyde 3-phosphate + NADP+ + H2O <=> 3-Phospho-D-glycerate + NADPH + H+ (R01058, EC 1.2.1.90). Catalysed by glyceraldehyde-3-phosphate dehydrogenase [NAD(P)+]: Msed_1298.
* D-Glyceraldehyde 3-phosphate => 3-Phospho-D-glycerate. D-Glyceraldehyde 3-phosphate + NAD+ + H2O <=> 3-Phospho-D-glycerate + NADH + H+ (R10860, EC 1.2.1.90). Catalysed by glyceraldehyde-3-phosphate dehydrogenase [NAD(P)+]: Msed_1298.
* Pyruvate <=> Phosphoenolpyruvate. ATP + Pyruvate + H2O <=> AMP + Phosphoenolpyruvate + Orthophosphate (R00199, EC 2.7.9.2). Catalysed by pyruvate, water dikinase: Msed_0431, Msed_1694.
* Acetyl-CoA => Acetate. ATP + Acetate + CoA <=> ADP + Acetyl-CoA + Orthophosphate (R00229, EC 6.2.1.13). Catalysed by acetate---CoA ligase (ADP-forming): Msed_1399.
* Acetate => Acetyl-CoA. ATP + Acetate + CoA <=> AMP + Diphosphate + Acetyl-CoA (R00235, EC 6.2.1.1). Catalysed by acetyl-CoA synthetase: Msed_0267, Msed_1291, Msed_1353.

Compounds on the reference map, across all species:
Pyruvate; Acetyl-CoA; D-Glucose; Acetate; Oxaloacetate; Thiamin diphosphate; Phosphoenolpyruvate; Acetaldehyde; D-Fructose 6-phosphate; D-Glucose 1-phosphate; Glycerone phosphate; D-Glyceraldehyde 3-phosphate; (S)-Lactate; 3-Phospho-D-glycerate; beta-D-Glucose; 3-Phospho-D-glyceroyl phosphate; alpha-D-Glucose; D-Fructose 1,6-bisphosphate; Ethanol; 2-Phospho-D-glycerate; alpha-D-Glucose 6-phosphate; 2,3-Bisphospho-D-glycerate; beta-D-Glucose 6-phosphate; Salicin; 2-(alpha-Hydroxyethyl)thiamine diphosphate; Arbutin; Arbutin 6-phosphate; Salicin 6-phosphate; Enzyme N6-(lipoyl)lysine; Enzyme N6-(dihydrolipoyl)lysine; [Dihydrolipoyllysine-residue acetyltransferase] S-acetyldihydrolipoyllysine

Modules complete in this genome:
* Glycolysis, core module involving three-carbon compounds (M00002)
* Gluconeogenesis, oxaloacetate => fructose-6P (M00003)
* Pyruvate oxidation, pyruvate => acetyl-CoA (M00307)

Related pathways:
* Citrate cycle (TCA cycle); Pentose phosphate pathway; Starch and sucrose metabolism; Pyruvate metabolism; Propanoate metabolism; Carbon fixation by Calvin cycle
